Regulon: Achn230461 targets (part 1 of 6)
Species: Actinidia chinensis
Database: PlantRegMap
Method: promoter scan with the factor's binding motif, no further support

Genes with the motif in their promoter (14420):
Achn000021, Achn000051, Achn000071, Achn000111, Achn000121, Achn000141, Achn000181, Achn000191, Achn000241, Achn000321, Achn000331, Achn000421, Achn000441, Achn000471, Achn000541, Achn000561, Achn000591, Achn000651, Achn000681, Achn000751, Achn000761, Achn000781, Achn000811, Achn000871, Achn000891,
Achn000911, Achn000921, Achn000951, Achn000961, Achn001001, Achn001031, Achn001061, Achn001081, Achn001151, Achn001251, Achn001281, Achn001291, Achn001301, Achn001311, Achn001351, Achn001361, Achn001411, Achn001421, Achn001461, Achn001471, Achn001481, Achn001511, Achn001551, Achn001571, Achn001611,
Achn001641, Achn001651, Achn001661, Achn001711, Achn001791, Achn001851, Achn001891, Achn001901, Achn001921, Achn001931, Achn001941, Achn001951, Achn001961, Achn001971, Achn002021, Achn002061, Achn002071, Achn002091, Achn002101, Achn002151, Achn002181, Achn002191, Achn002221, Achn002231, Achn002251,
Achn002301, Achn002331, Achn002341, Achn002361, Achn002371, Achn002401, Achn002431, Achn002451, Achn002461, Achn002471, Achn002481, Achn002491, Achn002501, Achn002511, Achn002521, Achn002531, Achn002591, Achn002611, Achn002621, Achn002651, Achn002721, Achn002731, Achn002781, Achn002791, Achn002801,
Achn002821, Achn002861, Achn002871, Achn002881, Achn002911, Achn002941, Achn003001, Achn003011, Achn003021, Achn003031, Achn003041, Achn003101, Achn003121, Achn003151, Achn003171, Achn003201, Achn003211, Achn003251, Achn003271, Achn003301, Achn003341, Achn003371, Achn003381, Achn003401, Achn003411,
Achn003421, Achn003431, Achn003451, Achn003491, Achn003521, Achn003531, Achn003551, Achn003571, Achn003611, Achn003621, Achn003641, Achn003681, Achn003691, Achn003701, Achn003721, Achn003741, Achn003751, Achn003761, Achn003811, Achn003821, Achn003861, Achn003881, Achn003891, Achn003911, Achn003921,
Achn003931, Achn003961, Achn003971, Achn004001, Achn004021, Achn004041, Achn004051, Achn004091, Achn004101, Achn004111, Achn004131, Achn004151, Achn004211, Achn004221, Achn004231, Achn004281, Achn004291, Achn004331, Achn004341, Achn004361, Achn004381, Achn004411, Achn004431, Achn004451, Achn004511,
Achn004531, Achn004601, Achn004621, Achn004641, Achn004651, Achn004661, Achn004711, Achn004721, Achn004741, Achn004751, Achn004791, Achn004801, Achn004831, Achn004861, Achn004871, Achn004901, Achn004921, Achn004971, Achn005031, Achn005051, Achn005071, Achn005091, Achn005111, Achn005121, Achn005171,
Achn005181, Achn005201, Achn005231, Achn005241, Achn005271, Achn005291, Achn005301, Achn005321, Achn005331, Achn005351, Achn005381, Achn005391, Achn005401, Achn005411, Achn005431, Achn005491, Achn005551, Achn005561, Achn005571, Achn005601, Achn005611, Achn005621, Achn005631, Achn005661, Achn005671,
Achn005681, Achn005721, Achn005731, Achn005761, Achn005771, Achn005791, Achn005811, Achn005841, Achn005851, Achn005861, Achn005871, Achn005921, Achn005931, Achn005941, Achn005951, Achn005961, Achn005971, Achn005981, Achn006031, Achn006041, Achn006051, Achn006061, Achn006071, Achn006091, Achn006141,
Achn006151, Achn006191, Achn006201, Achn006211, Achn006231, Achn006241, Achn006261, Achn006291, Achn006321, Achn006331, Achn006391, Achn006431, Achn006451, Achn006491, Achn006501, Achn006511, Achn006531, Achn006551, Achn006561, Achn006571, Achn006581, Achn006601, Achn006621, Achn006671, Achn006741,
Achn006781, Achn006791, Achn006861, Achn006891, Achn006931, Achn006941, Achn006951, Achn006981, Achn007011, Achn007071, Achn007081, Achn007091, Achn007121, Achn007181, Achn007191, Achn007211, Achn007221, Achn007261, Achn007271, Achn007301, Achn007441, Achn007451, Achn007461, Achn007481, Achn007491,
Achn007511, Achn007521, Achn007541, Achn007581, Achn007601, Achn007611, Achn007631, Achn007681, Achn007701, Achn007721, Achn007731, Achn007741, Achn007761, Achn007781, Achn007791, Achn007811, Achn007831, Achn007851, Achn007871, Achn007881, Achn007901, Achn007921, Achn007931, Achn007941, Achn007991,
Achn008021, Achn008071, Achn008111, Achn008191, Achn008211, Achn008231, Achn008251, Achn008361, Achn008411, Achn008471, Achn008491, Achn008501, Achn008541, Achn008571, Achn008581, Achn008591, Achn008611, Achn008671, Achn008711, Achn008781, Achn008811, Achn008851, Achn008871, Achn008901, Achn008941,
Achn008971, Achn008981, Achn009001, Achn009011, Achn009071, Achn009111, Achn009121, Achn009131, Achn009151, Achn009211, Achn009221, Achn009271, Achn009291, Achn009301, Achn009311, Achn009331, Achn009351, Achn009371, Achn009381, Achn009391, Achn009411, Achn009421, Achn009451, Achn009461, Achn009471,
Achn009481, Achn009531, Achn009591, Achn009641, Achn009661, Achn009691, Achn009731, Achn009741, Achn009791, Achn009841, Achn009861, Achn009891, Achn009911, Achn009961, Achn009981, Achn009991, Achn010001, Achn010021, Achn010031, Achn010061, Achn010071, Achn010081, Achn010121, Achn010141, Achn010181,
Achn010211, Achn010221, Achn010331, Achn010341, Achn010351, Achn010361, Achn010371, Achn010391, Achn010441, Achn010451, Achn010471, Achn010521, Achn010531, Achn010541, Achn010551, Achn010561, Achn010601, Achn010611, Achn010641, Achn010691, Achn010711, Achn010761, Achn010771, Achn010841, Achn010891,
Achn010901, Achn010911, Achn010921, Achn010931, Achn010961, Achn011041, Achn011051, Achn011081, Achn011101, Achn011121, Achn011131, Achn011161, Achn011181, Achn011201, Achn011261, Achn011271, Achn011281, Achn011301, Achn011321, Achn011331, Achn011341, Achn011361, Achn011371, Achn011401, Achn011411,
Achn011431, Achn011441, Achn011471, Achn011511, Achn011521, Achn011601, Achn011651, Achn011671, Achn011691, Achn011701, Achn011731, Achn011741, Achn011781, Achn011791, Achn011811, Achn011831, Achn011861, Achn011871, Achn011881, Achn011891, Achn011931, Achn011971, Achn011991, Achn012011, Achn012121,
Achn012141, Achn012201, Achn012331, Achn012391, Achn012411, Achn012461, Achn012481, Achn012551, Achn012561, Achn012571, Achn012611, Achn012711, Achn012781, Achn012791, Achn012801, Achn012821, Achn012831, Achn012841, Achn012861, Achn012881, Achn012921, Achn012931, Achn013061, Achn013071, Achn013081,
Achn013101, Achn013111, Achn013131, Achn013141, Achn013151, Achn013161, Achn013171, Achn013201, Achn013261, Achn013271, Achn013301, Achn013321, Achn013351, Achn013371, Achn013381, Achn013391, Achn013401, Achn013461, Achn013491, Achn013561, Achn013571, Achn013661, Achn013681, Achn013701, Achn013771,
Achn013781, Achn013791, Achn013821, Achn013831, Achn013841, Achn013861, Achn013871, Achn013891, Achn013921, Achn013941, Achn013951, Achn013981, Achn014011, Achn014021, Achn014031, Achn014051, Achn014081, Achn014101, Achn014141, Achn014201, Achn014211, Achn014231, Achn014241, Achn014261, Achn014291,
Achn014301, Achn014311, Achn014331, Achn014341, Achn014361, Achn014401, Achn014411, Achn014451, Achn014491, Achn014521, Achn014531, Achn014541, Achn014561, Achn014591, Achn014621, Achn014641, Achn014661, Achn014671, Achn014691, Achn014751, Achn014831, Achn014861, Achn014881, Achn014911, Achn014941,
Achn014951, Achn014961, Achn014971, Achn015001, Achn015011, Achn015051, Achn015061, Achn015121, Achn015131, Achn015141, Achn015151, Achn015191, Achn015211, Achn015231, Achn015241, Achn015251, Achn015271, Achn015341, Achn015361, Achn015401, Achn015461, Achn015511, Achn015521, Achn015551, Achn015581,
Achn015601, Achn015611, Achn015681, Achn015721, Achn015741, Achn015751, Achn015761, Achn015771, Achn015791, Achn015801, Achn015821, Achn015881, Achn016021, Achn016031, Achn016081, Achn016091, Achn016181, Achn016191, Achn016241, Achn016251, Achn016361, Achn016371, Achn016391, Achn016451, Achn016471,
Achn016541, Achn016551, Achn016581, Achn016621, Achn016641, Achn016651, Achn016671, Achn016691, Achn016711, Achn016781, Achn016791, Achn016841, Achn016861, Achn016891, Achn016901, Achn016941, Achn016951, Achn016961, Achn016971, Achn016981, Achn016991, Achn017021, Achn017031, Achn017051, Achn017101,
Achn017121, Achn017151, Achn017171, Achn017181, Achn017221, Achn017251, Achn017271, Achn017301, Achn017311, Achn017331, Achn017391, Achn017431, Achn017441, Achn017491, Achn017501, Achn017521, Achn017551, Achn017571, Achn017601, Achn017631, Achn017661, Achn017691, Achn017721, Achn017731, Achn017741,
Achn017761, Achn017771, Achn017791, Achn017821, Achn017971, Achn018001, Achn018031, Achn018081, Achn018091, Achn018111, Achn018131, Achn018141, Achn018151, Achn018171, Achn018181, Achn018191, Achn018281, Achn018291, Achn018301, Achn018341, Achn018381, Achn018391, Achn018411, Achn018441, Achn018451,
Achn018501, Achn018511, Achn018541, Achn018561, Achn018591, Achn018601, Achn018631, Achn018641, Achn018651, Achn018741, Achn018751, Achn018761, Achn018771, Achn018791, Achn018801, Achn018831, Achn018841, Achn018871, Achn018941, Achn018951, Achn018961, Achn018971, Achn019041, Achn019051, Achn019061,
Achn019091, Achn019101, Achn019171, Achn019181, Achn019201, Achn019211, Achn019241, Achn019261, Achn019281, Achn019291, Achn019301, Achn019341, Achn019351, Achn019371, Achn019401, Achn019431, Achn019441, Achn019461, Achn019471, Achn019511, Achn019521, Achn019541, Achn019551, Achn019561, Achn019571,
Achn019601, Achn019621, Achn019651, Achn019701, Achn019731, Achn019741, Achn019811, Achn019821, Achn019881, Achn019891, Achn019901, Achn019911, Achn019971, Achn019981, Achn020011, Achn020021, Achn020031, Achn020101, Achn020151, Achn020161, Achn020221, Achn020241, Achn020281, Achn020311, Achn020341,
Achn020361, Achn020441, Achn020481, Achn020491, Achn020521, Achn020551, Achn020701, Achn020731, Achn020741, Achn020771, Achn020781, Achn020801, Achn020821, Achn020871, Achn020961, Achn020991, Achn021011, Achn021021, Achn021041, Achn021051, Achn021081, Achn021111, Achn021121, Achn021191, Achn021211,
Achn021231, Achn021241, Achn021301, Achn021331, Achn021351, Achn021361, Achn021381, Achn021391, Achn021411, Achn021441, Achn021451, Achn021461, Achn021471, Achn021501, Achn021511, Achn021541, Achn021561, Achn021611, Achn021661, Achn021691, Achn021711, Achn021731, Achn021761, Achn021771, Achn021801,
Achn021821, Achn021861, Achn021871, Achn021901, Achn021911, Achn021951, Achn021961, Achn021991, Achn022091, Achn022111, Achn022281, Achn022291, Achn022311, Achn022371, Achn022451, Achn022481, Achn022491, Achn022521, Achn022531, Achn022601, Achn022611, Achn022671, Achn022681, Achn022691, Achn022751,
Achn022801, Achn022841, Achn022861, Achn022871, Achn022931, Achn022971, Achn023001, Achn023011, Achn023021, Achn023071, Achn023091, Achn023121, Achn023161, Achn023191, Achn023201, Achn023221, Achn023231, Achn023271, Achn023281, Achn023291, Achn023331, Achn023381, Achn023391, Achn023451, Achn023471,
Achn023491, Achn023501, Achn023511, Achn023551, Achn023571, Achn023631, Achn023641, Achn023651, Achn023661, Achn023711, Achn023721, Achn023751, Achn023761, Achn023781, Achn023831, Achn023861, Achn023871, Achn023891, Achn023971, Achn023991, Achn024001, Achn024031, Achn024041, Achn024051, Achn024061,
Achn024071, Achn024111, Achn024151, Achn024171, Achn024231, Achn024241, Achn024261, Achn024281, Achn024311, Achn024321, Achn024331, Achn024341, Achn024361, Achn024391, Achn024431, Achn024441, Achn024461, Achn024471, Achn024491, Achn024651, Achn024681, Achn024701, Achn024721, Achn024731, Achn024741,
Achn024761, Achn024771, Achn024791, Achn024811, Achn024841, Achn024881, Achn024911, Achn024921, Achn024951, Achn024971, Achn024991, Achn025041, Achn025111, Achn025151, Achn025161, Achn025181, Achn025261, Achn025271, Achn025311, Achn025321, Achn025361, Achn025401, Achn025481, Achn025501, Achn025531,
Achn025571, Achn025591, Achn025601, Achn025631, Achn025651, Achn025661, Achn025671, Achn025701, Achn025721, Achn025751, Achn025821, Achn025881, Achn025921, Achn025991, Achn026021, Achn026031, Achn026051, Achn026061, Achn026071, Achn026101, Achn026141, Achn026181, Achn026221, Achn026231, Achn026241,
Achn026271, Achn026281, Achn026291, Achn026301, Achn026311, Achn026361, Achn026381, Achn026431, Achn026441, Achn026451, Achn026461, Achn026471, Achn026521, Achn026701, Achn026711, Achn026761, Achn026781, Achn026821, Achn026851, Achn026871, Achn026881, Achn026901, Achn026931, Achn026981, Achn027011,
Achn027021, Achn027031, Achn027041, Achn027081, Achn027091, Achn027141, Achn027201, Achn027211, Achn027251, Achn027281, Achn027351, Achn027371, Achn027411, Achn027431, Achn027441, Achn027461, Achn027481, Achn027491, Achn027511, Achn027541, Achn027561, Achn027581, Achn027591, Achn027641, Achn027711,
Achn027721, Achn027731, Achn027751, Achn027761, Achn027791, Achn027801, Achn027861, Achn027941, Achn027951, Achn027961, Achn027981, Achn027991, Achn028021, Achn028071, Achn028091, Achn028131, Achn028141, Achn028171, Achn028241, Achn028271, Achn028281, Achn028331, Achn028371, Achn028411, Achn028431,
Achn028461, Achn028471, Achn028481, Achn028531, Achn028581, Achn028591, Achn028601, Achn028631, Achn028671, Achn028681, Achn028751, Achn028911, Achn028921, Achn028931, Achn028971, Achn029011, Achn029031, Achn029081, Achn029091, Achn029101, Achn029131, Achn029161, Achn029171, Achn029191, Achn029211,
Achn029221, Achn029231, Achn029241, Achn029291, Achn029311, Achn029321, Achn029351, Achn029391, Achn029411, Achn029431, Achn029471, Achn029491, Achn029501, Achn029521, Achn029531, Achn029551, Achn029591, Achn029601, Achn029621, Achn029661, Achn029681, Achn029711, Achn029731, Achn029741, Achn029761,
Achn029851, Achn029861, Achn029881, Achn029891, Achn029901, Achn029941, Achn029951, Achn029961, Achn029971, Achn029981, Achn030001, Achn030011, Achn030081, Achn030101, Achn030111, Achn030161, Achn030211, Achn030231, Achn030281, Achn030381, Achn030391, Achn030401, Achn030411, Achn030431, Achn030451,
Achn030471, Achn030491, Achn030591, Achn030611, Achn030621, Achn030631, Achn030641, Achn030661, Achn030671, Achn030701, Achn030711, Achn030721, Achn030731, Achn030751, Achn030771, Achn030801, Achn030811, Achn030831, Achn030881, Achn030931, Achn030941, Achn030971, Achn031001, Achn031051, Achn031061,
Achn031071, Achn031091, Achn031101, Achn031121, Achn031141, Achn031161, Achn031181, Achn031221, Achn031261, Achn031281, Achn031321, Achn031331, Achn031381, Achn031431, Achn031451, Achn031461, Achn031491, Achn031521, Achn031531, Achn031541, Achn031581, Achn031661, Achn031691, Achn031711, Achn031731,
Achn031901, Achn031951, Achn031971, Achn031981, Achn032021, Achn032031, Achn032051, Achn032091, Achn032121, Achn032151, Achn032161, Achn032171, Achn032191, Achn032211, Achn032231, Achn032251, Achn032281, Achn032321, Achn032381, Achn032411, Achn032421, Achn032441, Achn032491, Achn032551, Achn032571,
Achn032591, Achn032611, Achn032631, Achn032641, Achn032681, Achn032691, Achn032761, Achn032811, Achn032831, Achn032901, Achn032981, Achn033021, Achn033061, Achn033071, Achn033101, Achn033141, Achn033151, Achn033191, Achn033201, Achn033211, Achn033241, Achn033251, Achn033281, Achn033341, Achn033351,
Achn033371, Achn033381, Achn033411, Achn033421, Achn033431, Achn033441, Achn033451, Achn033461, Achn033491, Achn033511, Achn033551, Achn033571, Achn033581, Achn033601, Achn033611, Achn033681, Achn033711, Achn033721, Achn033771, Achn033781, Achn033791, Achn033861, Achn033901, Achn033911, Achn033921,
Achn033941, Achn033951, Achn033961, Achn033971, Achn034011, Achn034031, Achn034041, Achn034071, Achn034121, Achn034131, Achn034221, Achn034261, Achn034301, Achn034331, Achn034351, Achn034361, Achn034371, Achn034391, Achn034421, Achn034431, Achn034481, Achn034511, Achn034521, Achn034531, Achn034551,
Achn034571, Achn034651, Achn034661, Achn034671, Achn034681, Achn034691, Achn034701, Achn034781, Achn034831, Achn034841, Achn034871, Achn034901, Achn034961, Achn034981, Achn034991, Achn035011, Achn035021, Achn035041, Achn035071, Achn035121, Achn035141, Achn035161, Achn035181, Achn035191, Achn035231,
Achn035241, Achn035311, Achn035341, Achn035371, Achn035381, Achn035401, Achn035421, Achn035441, Achn035491, Achn035501, Achn035521, Achn035561, Achn035581, Achn035601, Achn035621, Achn035821, Achn035931, Achn035951, Achn035961, Achn035971, Achn035981, Achn036011, Achn036071, Achn036081, Achn036091,
Achn036111, Achn036121, Achn036151, Achn036161, Achn036181, Achn036191, Achn036201, Achn036211, Achn036231, Achn036291, Achn036321, Achn036341, Achn036381, Achn036391, Achn036401, Achn036431, Achn036471, Achn036551, Achn036561, Achn036571, Achn036581, Achn036591, Achn036611, Achn036631, Achn036661,
Achn036671, Achn036681, Achn036721, Achn036741, Achn036751, Achn036761, Achn036781, Achn036791, Achn036811, Achn036851, Achn036861, Achn036871, Achn036891, Achn036911, Achn036921, Achn036931, Achn036951, Achn036961, Achn036991, Achn037001, Achn037011, Achn037031, Achn037041, Achn037061, Achn037071,
Achn037101, Achn037111, Achn037141, Achn037151, Achn037161, Achn037181, Achn037201, Achn037261, Achn037271, Achn037291, Achn037321, Achn037421, Achn037431, Achn037441, Achn037471, Achn037531, Achn037551, Achn037581, Achn037601, Achn037641, Achn037671, Achn037681, Achn037741, Achn037771, Achn037801,
Achn037831, Achn037841, Achn037861, Achn037901, Achn037951, Achn037971, Achn037991, Achn038071, Achn038131, Achn038201, Achn038251, Achn038261, Achn038291, Achn038331, Achn038351, Achn038371, Achn038421, Achn038441, Achn038451, Achn038521, Achn038591, Achn038621, Achn038691, Achn038711, Achn038741,
Achn038811, Achn038831, Achn038841, Achn038851, Achn038891, Achn038921, Achn038951, Achn038971, Achn038991, Achn039041, Achn039051, Achn039061, Achn039071, Achn039111, Achn039131, Achn039161, Achn039211, Achn039221, Achn039261, Achn039341, Achn039351, Achn039371, Achn039471, Achn039531, Achn039561,
Achn039581, Achn039591, Achn039651, Achn039681, Achn039731, Achn039741, Achn039751, Achn039801, Achn039821, Achn039831, Achn039851, Achn039881, Achn039891, Achn039921, Achn039951, Achn039961, Achn039971, Achn039981, Achn039991, Achn040001, Achn040031, Achn040041, Achn040081, Achn040111, Achn040121,
Achn040131, Achn040181, Achn040201, Achn040211, Achn040251, Achn040261, Achn040271, Achn040291, Achn040311, Achn040351, Achn040361, Achn040391, Achn040411, Achn040431, Achn040441, Achn040451, Achn040511, Achn040541, Achn040561, Achn040571, Achn040601, Achn040611, Achn040621, Achn040641, Achn040651,
Achn040671, Achn040731, Achn040741, Achn040751, Achn040761, Achn040791, Achn040901, Achn040921, Achn040931, Achn040951, Achn040971, Achn040991, Achn041011, Achn041061, Achn041091, Achn041121, Achn041151, Achn041171, Achn041201, Achn041221, Achn041241, Achn041301, Achn041311, Achn041341, Achn041361,
Achn041371, Achn041411, Achn041421, Achn041461, Achn041491, Achn041501, Achn041521, Achn041551, Achn041561, Achn041581, Achn041621, Achn041631, Achn041641, Achn041651, Achn041671, Achn041711, Achn041761, Achn041791, Achn041801, Achn041821, Achn041831, Achn041851, Achn041871, Achn041881, Achn041921,
Achn041961, Achn041981, Achn041991, Achn042041, Achn042051, Achn042111, Achn042141, Achn042181, Achn042191, Achn042251, Achn042261, Achn042281, Achn042301, Achn042351, Achn042371, Achn042381, Achn042421, Achn042431, Achn042441, Achn042451, Achn042511, Achn042521, Achn042541, Achn042551, Achn042571,
Achn042631, Achn042661, Achn042681, Achn042701, Achn042731, Achn042741, Achn042781, Achn042791, Achn042841, Achn042941, Achn042951, Achn043021, Achn043091, Achn043111, Achn043131, Achn043171, Achn043241, Achn043271, Achn043281, Achn043301, Achn043311, Achn043351, Achn043361, Achn043371, Achn043461,
Achn043471, Achn043491, Achn043501, Achn043511, Achn043531, Achn043561, Achn043621, Achn043631, Achn043651, Achn043711, Achn043731, Achn043771, Achn043781, Achn043791, Achn043841, Achn043851, Achn043901, Achn043921, Achn043941, Achn043951, Achn043971, Achn044001, Achn044051, Achn044061, Achn044081,
Achn044131, Achn044161, Achn044201, Achn044211, Achn044231, Achn044281, Achn044291, Achn044331, Achn044341, Achn044351, Achn044381, Achn044391, Achn044401, Achn044421, Achn044431, Achn044461, Achn044561, Achn044581, Achn044661, Achn044681, Achn044691, Achn044761, Achn044771, Achn044781, Achn044791,
Achn044831, Achn044861, Achn044881, Achn044891, Achn044901, Achn044921, Achn044931, Achn044981, Achn045011, Achn045041, Achn045051, Achn045101, Achn045111, Achn045121, Achn045151, Achn045161, Achn045181, Achn045201, Achn045211, Achn045221, Achn045231, Achn045251, Achn045281, Achn045321, Achn045351,
Achn045361, Achn045371, Achn045401, Achn045411, Achn045461, Achn045481, Achn045591, Achn045601, Achn045621, Achn045661, Achn045691, Achn045711, Achn045721, Achn045751, Achn045761, Achn045771, Achn045781, Achn045791, Achn045861, Achn045871, Achn045941, Achn045971, Achn045981, Achn046021, Achn046061,
Achn046081, Achn046141, Achn046191, Achn046211, Achn046241, Achn046251, Achn046271, Achn046281, Achn046301, Achn046321, Achn046391, Achn046401, Achn046411, Achn046441, Achn046461, Achn046521, Achn046531, Achn046541, Achn046551, Achn046601, Achn046621, Achn046671, Achn046701, Achn046721, Achn046731,
Achn046741, Achn046761, Achn046771, Achn046781, Achn046791, Achn046801, Achn046811, Achn046821, Achn046841, Achn046851, Achn046861, Achn046911, Achn046951, Achn047021, Achn047031, Achn047061, Achn047081, Achn047101, Achn047111, Achn047121, Achn047131, Achn047191, Achn047211, Achn047221, Achn047231,
Achn047241, Achn047281, Achn047291, Achn047301, Achn047311, Achn047321, Achn047341, Achn047441, Achn047471, Achn047481, Achn047601, Achn047611, Achn047631, Achn047681, Achn047711, Achn047751, Achn047781, Achn047791, Achn047811, Achn047841, Achn047871, Achn047881, Achn047901, Achn047961, Achn047971,
Achn047981, Achn048001, Achn048031, Achn048061, Achn048091, Achn048101, Achn048131, Achn048151, Achn048171, Achn048201, Achn048211, Achn048231, Achn048251, Achn048301, Achn048321, Achn048331, Achn048361, Achn048371, Achn048391, Achn048401, Achn048431, Achn048451, Achn048481, Achn048511, Achn048521,
Achn048541, Achn048581, Achn048601, Achn048621, Achn048641, Achn048651, Achn048661, Achn048691, Achn048741, Achn048781, Achn048791, Achn048851, Achn048871, Achn048881, Achn048891, Achn048911, Achn048941, Achn049021, Achn049041, Achn049061, Achn049091, Achn049141, Achn049191, Achn049201, Achn049221,
Achn049231, Achn049241, Achn049261, Achn049281, Achn049291, Achn049311, Achn049351, Achn049361, Achn049371, Achn049381, Achn049401, Achn049411, Achn049571, Achn049601, Achn049641, Achn049661, Achn049701, Achn049751, Achn049781, Achn049801, Achn049811, Achn049821, Achn049831, Achn049841, Achn049861,
Achn049871, Achn049881, Achn049901, Achn049921, Achn049941, Achn049961, Achn050001, Achn050021, Achn050031, Achn050081, Achn050091, Achn050101, Achn050151, Achn050161, Achn050181, Achn050211, Achn050221, Achn050241, Achn050301, Achn050331, Achn050341, Achn050411, Achn050431, Achn050451, Achn050461,
Achn050491, Achn050501, Achn050511, Achn050521, Achn050531, Achn050541, Achn050581, Achn050601, Achn050611, Achn050631, Achn050661, Achn050701, Achn050751, Achn050771, Achn050781, Achn050801, Achn050821, Achn050871, Achn050921, Achn050971, Achn051001, Achn051011, Achn051021, Achn051041, Achn051081,
Achn051091, Achn051101, Achn051111, Achn051151, Achn051201, Achn051211, Achn051221, Achn051261, Achn051281, Achn051321, Achn051331, Achn051361, Achn051371, Achn051381, Achn051451, Achn051531, Achn051541, Achn051551, Achn051581, Achn051591, Achn051601, Achn051611, Achn051631, Achn051711, Achn051721,
Achn051741, Achn051751, Achn051771, Achn051781, Achn051791, Achn051811, Achn051821, Achn051931, Achn051991, Achn052011, Achn052101, Achn052131, Achn052141, Achn052151, Achn052191, Achn052201, Achn052231, Achn052261, Achn052281, Achn052291, Achn052311, Achn052321, Achn052381, Achn052391, Achn052421,
Achn052431, Achn052451, Achn052461, Achn052521, Achn052531, Achn052561, Achn052581, Achn052591, Achn052601, Achn052611, Achn052621, Achn052631, Achn052641, Achn052691, Achn052711, Achn052721, Achn052751, Achn052761, Achn052771, Achn052861, Achn052911, Achn052921, Achn052981, Achn053021, Achn053031,
Achn053191, Achn053201, Achn053211, Achn053221, Achn053231, Achn053241, Achn053271, Achn053291, Achn053301, Achn053321, Achn053341, Achn053351, Achn053421, Achn053431, Achn053451, Achn053461, Achn053471, Achn053551, Achn053661, Achn053691, Achn053701, Achn053711, Achn053771, Achn053841, Achn053871,
Achn053911, Achn053941, Achn053951, Achn054041, Achn054161, Achn054201, Achn054291, Achn054321, Achn054331, Achn054341, Achn054371, Achn054421, Achn054441, Achn054451, Achn054461, Achn054521, Achn054561, Achn054581, Achn054671, Achn054681, Achn054711, Achn054741, Achn054781, Achn054811, Achn054831,
Achn054841, Achn054861, Achn054891, Achn054921, Achn054931, Achn054951, Achn054991, Achn055001, Achn055011, Achn055051, Achn055071, Achn055101, Achn055111, Achn055121, Achn055151, Achn055161, Achn055171, Achn055201, Achn055211, Achn055231, Achn055261, Achn055271, Achn055301, Achn055331, Achn055391,
Achn055401, Achn055411, Achn055421, Achn055431, Achn055451, Achn055481, Achn055491, Achn055511, Achn055531, Achn055561, Achn055571, Achn055641, Achn055651, Achn055851, Achn055881, Achn055891, Achn055921, Achn055951, Achn055961, Achn055991, Achn056031, Achn056131, Achn056321, Achn056361, Achn056421,
Achn056431, Achn056441, Achn056451, Achn056461, Achn056471, Achn056481, Achn056501, Achn056531, Achn056541, Achn056551, Achn056581, Achn056591, Achn056621, Achn056641, Achn056651, Achn056661, Achn056701, Achn056711, Achn056721, Achn056761, Achn056801, Achn056811, Achn056831, Achn056921, Achn056931,
Achn056961, Achn056971, Achn057041, Achn057061, Achn057231, Achn057241, Achn057291, Achn057301, Achn057351, Achn057441, Achn057451, Achn057461, Achn057471, Achn057511, Achn057521, Achn057581, Achn057591, Achn057601, Achn057621, Achn057641, Achn057661, Achn057671, Achn057701, Achn057721, Achn057771,
Achn057781, Achn057801, Achn057811, Achn057861, Achn057871, Achn057881, Achn057921, Achn057931, Achn057961, Achn057981, Achn058011, Achn058041, Achn058121, Achn058131, Achn058141, Achn058171, Achn058191, Achn058211, Achn058241, Achn058281, Achn058301, Achn058351, Achn058371, Achn058421, Achn058441,
Achn058461, Achn058481, Achn058501, Achn058521, Achn058541, Achn058551, Achn058561, Achn058591, Achn058741, Achn058811, Achn058821, Achn058841, Achn058881, Achn058891, Achn058911, Achn058941, Achn058961, Achn058971, Achn058981, Achn059001, Achn059011, Achn059061, Achn059081, Achn059101, Achn059121,
Achn059141, Achn059161, Achn059181, Achn059191, Achn059251, Achn059311, Achn059351, Achn059361, Achn059371, Achn059461, Achn059471, Achn059501, Achn059511, Achn059541, Achn059561, Achn059581, Achn059601, Achn059631, Achn059651, Achn059701, Achn059731, Achn059761, Achn059801, Achn059811, Achn059831,
Achn059841, Achn059861, Achn059901, Achn059961, Achn059991, Achn060011, Achn060041, Achn060071, Achn060091, Achn060121, Achn060141, Achn060151, Achn060161, Achn060191, Achn060211, Achn060241, Achn060261, Achn060291, Achn060311, Achn060351, Achn060391, Achn060411, Achn060441, Achn060451, Achn060571,
Achn060591, Achn060611, Achn060661, Achn060711, Achn060721, Achn060731, Achn060741, Achn060761, Achn060771, Achn060811, Achn060851, Achn060881, Achn060931, Achn060941, Achn060971, Achn060981, Achn061001, Achn061021, Achn061031, Achn061051, Achn061091, Achn061101, Achn061111, Achn061131, Achn061151,
Achn061181, Achn061201, Achn061241, Achn061251, Achn061261, Achn061271, Achn061281, Achn061291, Achn061311, Achn061321, Achn061341, Achn061351, Achn061381, Achn061391, Achn061441, Achn061451, Achn061481, Achn061511, Achn061521, Achn061631, Achn061651, Achn061661, Achn061691, Achn061701, Achn061751,
Achn061781, Achn061791, Achn061841, Achn061851, Achn061861, Achn061881, Achn061891, Achn061911, Achn061971, Achn061981, Achn062011, Achn062031, Achn062051, Achn062081, Achn062091, Achn062101, Achn062111, Achn062131, Achn062201, Achn062241, Achn062251, Achn062271, Achn062301, Achn062451, Achn062481,
Achn062491, Achn062521, Achn062531, Achn062551, Achn062581, Achn062591, Achn062621, Achn062631, Achn062651, Achn062671, Achn062691, Achn062701, Achn062741, Achn062761, Achn062781, Achn062791, Achn062821, Achn062841, Achn062861, Achn062891, Achn062921, Achn062941, Achn062951, Achn062961, Achn062971,
Achn063001, Achn063011, Achn063021, Achn063141, Achn063151, Achn063211, Achn063231, Achn063291, Achn063301, Achn063321, Achn063361, Achn063421, Achn063431, Achn063461, Achn063471, Achn063481, Achn063491, Achn063571, Achn063581, Achn063591, Achn063641, Achn063661, Achn063691, Achn063761, Achn063811,
Achn063821, Achn063831, Achn063881, Achn063891, Achn063901, Achn063931, Achn063961, Achn063981, Achn064011, Achn064021, Achn064041, Achn064051, Achn064081, Achn064091, Achn064141, Achn064151, Achn064161, Achn064171, Achn064181, Achn064221, Achn064291, Achn064301, Achn064311, Achn064321, Achn064341,
Achn064371, Achn064411, Achn064421, Achn064431, Achn064451, Achn064481, Achn064491, Achn064501, Achn064521, Achn064531, Achn064551, Achn064571, Achn064581, Achn064601, Achn064611, Achn064631, Achn064671, Achn064681, Achn064701, Achn064731, Achn064791, Achn064821, Achn064921, Achn064961, Achn064981
